Cell cycle organisation > organelle division > plastid division > FtsZ ring placement > assembly factor (MinE)
Carica papaya, MapMan bin assignment (PLAZA 5.0)

Identifier: 13.6.1.2.3
Parent bin: Cell cycle organisation > organelle division > plastid division > FtsZ ring placement

Genes assigned to this bin (1):
- Cpa.g.sc1.80
